Cell Envelope Biosynthesis in Thioalkalivibrio sulfidiphilus HL EbGr7 HL EbGR7
Subsystem of EMBL GEMs Thioalkalivibrio sulfidiphilus HL EbGr7 HL EbGR7, a genome-scale metabolic model of Thioalkalivibrio sulfidiphilus HL EbGr7 HL EbGR7. It holds 103 reactions and 38 genes.
The model file names no subsystems; reactions are grouped by the subsystem or pathway that their identifiers have in BiGG, VMH, KEGG or MetaCyc, so a group may be only a fragment of its pathway.

1. 3-oxoacyl-[acyl-carrier-protein] reductase (n-C4:0), EC 1.1.1.100
   Acetoacetyl-ACP + H+ + NADPH <=> (3R)-3-Hydroxyacyl-[acyl-carrier protein] + NADP+  (cytosol)
   Genes: WP_012637239.1 or WP_012638082.1 or WP_012638086.1 or WP_012638398.1 or WP_012639145.1

2. 3-hydroxyacyl-[acyl-carrier-protein] dehydratase (n-C4:0), EC 4.2.1.58
   (3R)-3-Hydroxyacyl-[acyl-carrier protein] => But-2-enoyl-[acyl-carrier protein] + H2O  (cytosol)
   Genes: WP_012639089.1 or WP_018953126.1

3. Enoyl-[acyl-carrier-protein] reductase (NADH) (n-C4:0), EC 2.3.1.-
   But-2-enoyl-[acyl-carrier protein] + H+ + NADH => Butyryl-ACP (n-C4:0ACP) + NAD+  (cytosol)
   Genes: WP_012637518.1

4. 3-oxoacyl-[acyl-carrier-protein] synthase (n-C6:0), EC 2.3.1.86
   Butyryl-ACP (n-C4:0ACP) + H+ + Malonyl-[acyl-carrier protein] => 3-Oxohexanoyl-[acyl-carrier protein] + Acyl carrier protein + CO2  (cytosol)
   Genes: WP_012638396.1

5. 3-oxoacyl-[acyl-carrier-protein] reductase (n-C6:0), EC 2.3.1.86
   3-Oxohexanoyl-[acyl-carrier protein] + H+ + NADPH <=> (R)-3-Hydroxyhexanoyl-[acyl-carrier protein] + NADP+  (cytosol)
   Genes: WP_012637239.1 or WP_012638082.1 or WP_012638086.1 or WP_012638398.1 or WP_012639145.1

6. 3-hydroxyacyl-[acyl-carrier-protein] dehydratase (n-C6:0), EC 4.2.1.59
   (R)-3-Hydroxyhexanoyl-[acyl-carrier protein] => H2O + Trans-Hex-2-enoyl-[acyl-carrier protein]  (cytosol)
   Genes: WP_012639089.1 or WP_018953126.1

7. Enoyl-[acyl-carrier-protein] reductase (NADH) (n-C6:0), EC 2.3.1.-
   H+ + NADH + Trans-Hex-2-enoyl-[acyl-carrier protein] => Hexanoyl-ACP (n-C6:0ACP) + NAD+  (cytosol)
   Genes: WP_012637518.1

8. 3-oxoacyl-[acyl-carrier-protein] synthase (n-C8:0), EC 2.3.1.86
   H+ + Hexanoyl-ACP (n-C6:0ACP) + Malonyl-[acyl-carrier protein] => 3-Oxooctanoyl-[acyl-carrier protein] + Acyl carrier protein + CO2  (cytosol)
   Genes: WP_012638396.1

9. 3-oxoacyl-[acyl-carrier-protein] reductase (n-C8:0), EC 2.3.1.86
   3-Oxooctanoyl-[acyl-carrier protein] + H+ + NADPH <=> (R)-3-Hydroxyoctanoyl-[acyl-carrier protein] + NADP+  (cytosol)
   Genes: WP_012637239.1 or WP_012638082.1 or WP_012638086.1 or WP_012638398.1 or WP_012639145.1

10. 3-hydroxyacyl-[acyl-carrier-protein] dehydratase (n-C8:0), EC 4.2.1.59
   (R)-3-Hydroxyoctanoyl-[acyl-carrier protein] => H2O + Trans-Oct-2-enoyl-[acyl-carrier protein]  (cytosol)
   Genes: WP_012639089.1 or WP_018953126.1

11. Enoyl-[acyl-carrier-protein] reductase (NADH) (n-C8:0), EC 2.3.1.-
   H+ + NADH + Trans-Oct-2-enoyl-[acyl-carrier protein] => NAD+ + Octanoyl-ACP (n-C8:0ACP)  (cytosol)
   Genes: WP_012637518.1

12. 3-oxoacyl-[acyl-carrier-protein] synthase (n-C10:0), EC 2.3.1.86
   H+ + Malonyl-[acyl-carrier protein] + Octanoyl-ACP (n-C8:0ACP) => 3-Oxodecanoyl-[acyl-carrier protein] + Acyl carrier protein + CO2  (cytosol)
   Genes: WP_012638396.1

13. 3-oxoacyl-[acyl-carrier-protein] reductase (n-C10:0), EC 2.3.1.86
   3-Oxodecanoyl-[acyl-carrier protein] + H+ + NADPH <=> (R)-3-Hydroxydecanoyl-[acyl-carrier protein] + NADP+  (cytosol)
   Genes: WP_012637239.1 or WP_012638082.1 or WP_012638086.1 or WP_012638398.1 or WP_012639145.1

14. 3-hydroxyacyl-[acyl-carrier-protein] dehydratase (n-C10:0), EC 4.2.1.59
   (R)-3-Hydroxydecanoyl-[acyl-carrier protein] => H2O + Trans-Dec-2-enoyl-[acyl-carrier protein]  (cytosol)
   Genes: WP_012639089.1 or WP_018953126.1

15. Enoyl-[acyl-carrier-protein] reductase (NADH) (n-C10:0), EC 2.3.1.-
   H+ + NADH + Trans-Dec-2-enoyl-[acyl-carrier protein] => Decanoyl-ACP (n-C10:0ACP) + NAD+  (cytosol)
   Genes: WP_012637518.1

16. 3-oxoacyl-[acyl-carrier-protein] synthase (n-C12:0), EC 2.3.1.86
   Decanoyl-ACP (n-C10:0ACP) + H+ + Malonyl-[acyl-carrier protein] => 3-Oxododecanoyl-[acyl-carrier protein] + Acyl carrier protein + CO2  (cytosol)
   Genes: WP_012638396.1

17. 3-oxoacyl-[acyl-carrier-protein] reductase (n-C12:0), EC 2.3.1.86
   3-Oxododecanoyl-[acyl-carrier protein] + H+ + NADPH <=> (R)-3-Hydroxydodecanoyl-[acyl-carrier protein] + NADP+  (cytosol)
   Genes: WP_012637239.1 or WP_012638082.1 or WP_012638086.1 or WP_012638398.1 or WP_012639145.1

18. 3-hydroxyacyl-[acyl-carrier-protein] dehydratase (n-C12:0), EC 4.2.1.59
   (R)-3-Hydroxydodecanoyl-[acyl-carrier protein] => H2O + Trans-Dodec-2-enoyl-[acyl-carrier protein]  (cytosol)
   Genes: WP_012639089.1 or WP_018953126.1

19. Enoyl-[acyl-carrier-protein] reductase (NADH) (n-C12:0), EC 2.3.1.-
   H+ + NADH + Trans-Dodec-2-enoyl-[acyl-carrier protein] => Dodecanoyl-ACP (n-C12:0ACP) + NAD+  (cytosol)
   Genes: WP_012637518.1

20. 3-oxoacyl-[acyl-carrier-protein] synthase (n-C14:0), EC 2.3.1.86
   Dodecanoyl-ACP (n-C12:0ACP) + H+ + Malonyl-[acyl-carrier protein] => 3-Oxotetradecanoyl-[acyl-carrier protein] + Acyl carrier protein + CO2  (cytosol)
   Genes: WP_012638396.1

21. 3-oxoacyl-[acyl-carrier-protein] reductase (n-C14:0), EC 2.3.1.86
   3-Oxotetradecanoyl-[acyl-carrier protein] + H+ + NADPH <=> (R)-3-Hydroxytetradecanoyl-[acyl-carrier protein] + NADP+  (cytosol)
   Genes: WP_012637239.1 or WP_012638082.1 or WP_012638086.1 or WP_012638398.1 or WP_012639145.1

22. 3-hydroxyacyl-[acyl-carrier-protein] dehydratase (n-C14:0), EC 4.2.1.59
   (R)-3-Hydroxytetradecanoyl-[acyl-carrier protein] => H2O + Trans-Tetradec-2-enoyl-[acyl-carrier protein]  (cytosol)
   Genes: WP_012639089.1 or WP_018953126.1

23. Enoyl-[acyl-carrier-protein] reductase (NADH) (n-C14:0), EC 2.3.1.-
   H+ + NADH + Trans-Tetradec-2-enoyl-[acyl-carrier protein] => Myristoyl-ACP (n-C14:0ACP) + NAD+  (cytosol)
   Genes: WP_012637518.1

24. 3-oxoacyl-[acyl-carrier-protein] synthase (n-C16:0), EC 2.3.1.86
   H+ + Malonyl-[acyl-carrier protein] + Myristoyl-ACP (n-C14:0ACP) => 3-Oxohexadecanoyl-[acyl-carrier protein] + Acyl carrier protein + CO2  (cytosol)
   Genes: WP_012638396.1

25. 3-oxoacyl-[acyl-carrier-protein] reductase (n-C16:0), EC 2.3.1.86
   3-Oxohexadecanoyl-[acyl-carrier protein] + H+ + NADPH <=> R-3-hydroxypalmitoyl-[acyl-carrier protein] + NADP+  (cytosol)
   Genes: WP_012637239.1 or WP_012638082.1 or WP_012638086.1 or WP_012638398.1 or WP_012639145.1

26. 3-hydroxyacyl-[acyl-carrier-protein] dehydratase (n-C16:0), EC 4.2.1.59
   R-3-hydroxypalmitoyl-[acyl-carrier protein] => H2O + Trans-Hexadec-2-enoyl-[acyl-carrier protein]  (cytosol)
   Genes: WP_012639089.1 or WP_018953126.1

27. Enoyl-[acyl-carrier-protein] reductase (NADH) (n-C16:0), EC 1.3.1.9
   H+ + NADH + Trans-Hexadec-2-enoyl-[acyl-carrier protein] => NAD+ + Palmitoyl-ACP (n-C16:0ACP)  (cytosol)
   Genes: WP_012637518.1

28. 3-oxoacyl-[acyl-carrier-protein] synthase (n-C18:0), EC 2.3.1.41
   H+ + Malonyl-[acyl-carrier protein] + Palmitoyl-ACP (n-C16:0ACP) => 3-Oxooctadecanoyl-[acyl-carrier protein] + Acyl carrier protein + CO2  (cytosol)
   Genes: WP_012638396.1

29. 3-oxoacyl-[acyl-carrier-protein] reductase (n-C18:0), EC 1.1.1.100
   3-Oxooctadecanoyl-[acyl-carrier protein] + H+ + NADPH <=> (R)-3-Hydroxyoctadecanoyl-[acyl-carrier protein] + NADP+  (cytosol)
   Genes: WP_012637239.1 or WP_012638082.1 or WP_012638086.1 or WP_012638398.1 or WP_012639145.1

30. 3-hydroxyacyl-[acyl-carrier-protein] dehydratase (n-C18:0), EC 4.2.1.61
   (R)-3-Hydroxyoctadecanoyl-[acyl-carrier protein] => H2O + Trans-octadec-2-enoyl-[acyl-carrier protein]  (cytosol)
   Genes: WP_012639089.1 or WP_018953126.1

31. Enoyl-[acyl-carrier-protein] reductase (NADH) (n-C18:0), EC 1.3.1.9
   H+ + NADH + Trans-octadec-2-enoyl-[acyl-carrier protein] => NAD+ + Octadecanoyl-ACP (n-C18:0ACP)  (cytosol)
   Genes: WP_012637518.1

32. Enoyl-[acyl-carrier-protein] reductase (NADPH) (n-C18:0), EC 1.3.1.10
   H+ + NADPH + Trans-octadec-2-enoyl-[acyl-carrier protein] => NADP+ + Octadecanoyl-ACP (n-C18:0ACP)  (cytosol)
   Genes: WP_012637518.1

33. Acyl-[acyl-carrier-protein] synthetase (n-C14:0), EC 6.2.1.20
   Acyl carrier protein + ATP + Tetradecanoate (n-C14:0) => AMP + Myristoyl-ACP (n-C14:0ACP) + Diphosphate  (cytosol)

34. Acyl-[acyl-carrier-protein] synthetase  (n-C18:1)
   Acyl carrier protein + ATP + Octadecenoate (n-C18:1) => AMP + Cis-octadec-11-enoyl-[acyl-carrier protein] (n-C18:1) + Diphosphate  (cytosol)

35. Acyl-[acyl-carrier-protein] synthetase  (n-C12:0), EC 6.2.1.
   Acyl carrier protein + ATP + Dodecanoate (n-C12:0) => AMP + Dodecanoyl-ACP (n-C12:0ACP) + Diphosphate  (cytosol)

36. Enoyl-[acyl-carrier-protein] reductase (NADPH) (n-C16:0), EC 1.3.1.10
   H+ + NADPH + Trans-Hexadec-2-enoyl-[acyl-carrier protein] => NADP+ + Palmitoyl-ACP (n-C16:0ACP)  (cytosol)
   Genes: WP_012637518.1

37. Enoyl-[acyl-carrier-protein] reductase (NADPH) (n-C14:0), EC 2.3.1.86
   H+ + NADPH + Trans-Tetradec-2-enoyl-[acyl-carrier protein] => Myristoyl-ACP (n-C14:0ACP) + NADP+  (cytosol)
   Genes: WP_012637518.1

38. Enoyl-[acyl-carrier-protein] reductase (NADPH) (n-C12:0), EC 2.3.1.86
   H+ + NADPH + Trans-Dodec-2-enoyl-[acyl-carrier protein] => Dodecanoyl-ACP (n-C12:0ACP) + NADP+  (cytosol)
   Genes: WP_012637518.1

39. Enoyl-[acyl-carrier-protein] reductase (NADPH) (n-C10:0), EC 2.3.1.86
   H+ + NADPH + Trans-Dec-2-enoyl-[acyl-carrier protein] => Decanoyl-ACP (n-C10:0ACP) + NADP+  (cytosol)
   Genes: WP_012637518.1

40. Trans-2-decenoyl-ACP isomerase
   Trans-Dec-2-enoyl-[acyl-carrier protein] <=> Cis-dec-3-enoyl-[acyl-carrier protein] (n-C10:1)  (cytosol)
   Genes: WP_012639089.1

41. 3-oxoacyl-[acyl-carrier-protein] synthase (n-C12:1), EC 2.3.1.41
   Cis-dec-3-enoyl-[acyl-carrier protein] (n-C10:1) + H+ + Malonyl-[acyl-carrier protein] => 3-oxo-cis-dodec-5-enoyl-[acyl-carrier protein] + Acyl carrier protein + CO2  (cytosol)
   Genes: WP_012638396.1

42. 3-oxoacyl-[acyl-carrier-protein] reductase (n-C12:1), EC 1.1.1.100
   3-oxo-cis-dodec-5-enoyl-[acyl-carrier protein] + H+ + NADPH => (R)-3-hydroxy-cis-dodec-5-enoyl-[acyl-carrier protein] + NADP+  (cytosol)
   Genes: WP_012637239.1 or WP_012638082.1 or WP_012638086.1 or WP_012638398.1 or WP_012639145.1

43. 3-hydroxyacyl-[acyl-carrier-protein] dehydratase (n-C12:1), EC 4.2.1.61
   (R)-3-hydroxy-cis-dodec-5-enoyl-[acyl-carrier protein] => H2O + Trans-3-cis-5-dodecenoyl-[acyl-carrier protein]  (cytosol)
   Genes: WP_012639089.1 or WP_018953126.1

44. Enoyl-[acyl-carrier-protein] reductase (NADH) (n-C12:1), EC 1.3.1.9
   H+ + NADH + Trans-3-cis-5-dodecenoyl-[acyl-carrier protein] => Cis-dodec-5-enoyl-[acyl-carrier protein] (n-C12:1) + NAD+  (cytosol)
   Genes: WP_012637518.1

45. 3-oxoacyl-[acyl-carrier-protein] synthase (n-C14:1), EC 2.3.1.41
   Cis-dodec-5-enoyl-[acyl-carrier protein] (n-C12:1) + H+ + Malonyl-[acyl-carrier protein] => 3-oxo-cis-myristol-7-eoyl-[acyl-carrier protein] + Acyl carrier protein + CO2  (cytosol)
   Genes: WP_012638396.1

46. 3-oxoacyl-[acyl-carrier-protein] reductase (n-C14:1), EC 1.1.1.100
   3-oxo-cis-myristol-7-eoyl-[acyl-carrier protein] + H+ + NADPH => (R)-3-hydroxy-cis-myristol-7-eoyl-[acyl-carrier protein] + NADP+  (cytosol)
   Genes: WP_012637239.1 or WP_012638082.1 or WP_012638086.1 or WP_012638398.1 or WP_012639145.1

47. 3-hydroxyacyl-[acyl-carrier-protein] dehydratase (n-C14:1), EC 4.2.1.61
   (R)-3-hydroxy-cis-myristol-7-eoyl-[acyl-carrier protein] => H2O + Trans-3-cis-7-myristoleoyl-[acyl-carrier protein]  (cytosol)
   Genes: WP_012639089.1 or WP_018953126.1

48. Enoyl-[acyl-carrier-protein] reductase (NADH) (n-C14:1), EC 1.3.1.9
   H+ + NADH + Trans-3-cis-7-myristoleoyl-[acyl-carrier protein] => NAD+ + Cis-tetradec-7-enoyl-[acyl-carrier protein] (n-C14:1)  (cytosol)
   Genes: WP_012637518.1

49. 3-oxoacyl-[acyl-carrier-protein] synthase (n-C16:1), EC 2.3.1.41
   H+ + Malonyl-[acyl-carrier protein] + Cis-tetradec-7-enoyl-[acyl-carrier protein] (n-C14:1) => 3-oxo-cis-palm-9-eoyl-[acyl-carrier protein] + Acyl carrier protein + CO2  (cytosol)
   Genes: WP_012638396.1

50. 3-oxoacyl-[acyl-carrier-protein] reductase (n-C16:1), EC 1.1.1.100
   3-oxo-cis-palm-9-eoyl-[acyl-carrier protein] + H+ + NADPH => (R)-3-hydroxy-cis-palm-9-eoyl-[acyl-carrier protein] + NADP+  (cytosol)
   Genes: WP_012637239.1 or WP_012638082.1 or WP_012638086.1 or WP_012638398.1 or WP_012639145.1

51. 3-hydroxyacyl-[acyl-carrier-protein] dehydratase (n-C16:1), EC 4.2.1.61
   (R)-3-hydroxy-cis-palm-9-eoyl-[acyl-carrier protein] => H2O + Trans-3-cis-9-palmitoleoyl-[acyl-carrier protein]  (cytosol)
   Genes: WP_012639089.1 or WP_018953126.1

52. Enoyl-[acyl-carrier-protein] reductase (NADH) (n-C16:1), EC 1.3.1.9
   H+ + NADH + Trans-3-cis-9-palmitoleoyl-[acyl-carrier protein] => Cis-hexadec-9-enoyl-[acyl-carrier protein] (n-C16:1) + NAD+  (cytosol)
   Genes: WP_012637518.1

53. 3-oxoacyl-[acyl-carrier-protein] synthase (n-C18:1), EC 2.3.1.179
   H+ + Cis-hexadec-9-enoyl-[acyl-carrier protein] (n-C16:1) + Malonyl-[acyl-carrier protein] => 3-oxo-cis-vacc-11-enoyl-[acyl-carrier protein] + Acyl carrier protein + CO2  (cytosol)
   Genes: WP_012638396.1

54. 3-oxoacyl-[acyl-carrier-protein] reductase (n-C18:1), EC 1.1.1.100
   3-oxo-cis-vacc-11-enoyl-[acyl-carrier protein] + H+ + NADPH => (R)-3-hydroxy-cis-vacc-11-enoyl-[acyl-carrier protein] + NADP+  (cytosol)
   Genes: WP_012637239.1 or WP_012638082.1 or WP_012638086.1 or WP_012638398.1 or WP_012639145.1

55. 3-hydroxyacyl-[acyl-carrier-protein] dehydratase (n-C18:1), EC 4.2.1.61
   (R)-3-hydroxy-cis-vacc-11-enoyl-[acyl-carrier protein] => H2O + Trans-3-cis-11-vacceoyl-[acyl-carrier protein]  (cytosol)
   Genes: WP_012639089.1 or WP_018953126.1

56. Enoyl-[acyl-carrier-protein] reductase (NADH) (n-C18:1), EC 1.3.1.9
   H+ + NADH + Trans-3-cis-11-vacceoyl-[acyl-carrier protein] => NAD+ + Cis-octadec-11-enoyl-[acyl-carrier protein] (n-C18:1)  (cytosol)
   Genes: WP_012637518.1

57. Enoyl-[acyl-carrier-protein] reductase (NADPH) (n-C18:1), EC 1.3.1.10
   H+ + NADPH + Trans-3-cis-11-vacceoyl-[acyl-carrier protein] => NADP+ + Cis-octadec-11-enoyl-[acyl-carrier protein] (n-C18:1)  (cytosol)
   Genes: WP_012637518.1

58. Enoyl-[acyl-carrier-protein] reductase (NADPH) (n-C16:1), EC 1.3.1.10
   H+ + NADPH + Trans-3-cis-9-palmitoleoyl-[acyl-carrier protein] => Cis-hexadec-9-enoyl-[acyl-carrier protein] (n-C16:1) + NADP+  (cytosol)
   Genes: WP_012637518.1

59. Enoyl-[acyl-carrier-protein] reductase (NADPH) (n-C14:1), EC 1.3.1.10
   H+ + NADPH + Trans-3-cis-7-myristoleoyl-[acyl-carrier protein] => NADP+ + Cis-tetradec-7-enoyl-[acyl-carrier protein] (n-C14:1)  (cytosol)
   Genes: WP_012637518.1

60. Enoyl-[acyl-carrier-protein] reductase (NADPH) (n-C12:1), EC 1.3.1.10
   H+ + NADPH + Trans-3-cis-5-dodecenoyl-[acyl-carrier protein] => Cis-dodec-5-enoyl-[acyl-carrier protein] (n-C12:1) + NADP+  (cytosol)
   Genes: WP_012637518.1

61. Fatty-acyl-ACP hydrolase, EC 3.1.2.21
   H2O + Octanoyl-ACP (n-C8:0ACP) => Acyl carrier protein + H+ + Octanoate (n-C8:0)  (cytosol)

62. Enoyl-[acyl-carrier-protein] reductase (NADPH) (n-C8:0), EC 2.3.1.86
   H+ + NADPH + Trans-Oct-2-enoyl-[acyl-carrier protein] => NADP+ + Octanoyl-ACP (n-C8:0ACP)  (cytosol)
   Genes: WP_012637518.1

63. Enoyl-[acyl-carrier-protein] reductase (NADPH) (n-C6:0), EC 2.3.1.86
   H+ + NADPH + Trans-Hex-2-enoyl-[acyl-carrier protein] => Hexanoyl-ACP (n-C6:0ACP) + NADP+  (cytosol)
   Genes: WP_012637518.1

64. Enoyl-[acyl-carrier-protein] reductase (NADPH) (n-C4:0), EC 2.3.1.86
   But-2-enoyl-[acyl-carrier protein] + H+ + NADPH => Butyryl-ACP (n-C4:0ACP) + NADP+  (cytosol)
   Genes: WP_012637518.1

65. D-alanine-D-alanine ligase (reversible), EC 6.3.2.4
   2 D-Alanine + ATP <=> ADP + D-Alanyl-D-alanine + H+ + Phosphate  (cytosol)
   Genes: WP_012637352.1

66. UDP-N-acetylmuramoyl-L-alanyl-D-glutamyl-meso-2,6-diaminopimeloyl-D-alanyl-D-alanine synthetase, EC 6.3.2.10
   D-Alanyl-D-alanine + ATP + UDP-N-acetylmuramoyl-L-alanyl-D-gamma-glutamyl-meso-2,6-diaminopimelate => ADP + H+ + Phosphate + UDP-N-acetylmuramoyl-L-alanyl-D-glutamyl-meso-2,6-diaminopimeloyl-D-alanyl-D-alanine  (cytosol)
   Genes: WP_012637345.1

67. Phospho-N-acetylmuramoyl-pentapeptide-transferase (meso-2,6-diaminopimelate), EC 2.7.8.13
   Undecaprenyl phosphate + UDP-N-acetylmuramoyl-L-alanyl-D-glutamyl-meso-2,6-diaminopimeloyl-D-alanyl-D-alanine => Undecaprenyl-diphospho-N-acetylmuramoyl-L-alanyl-D-glutamyl-meso-2,6-diaminopimeloyl-D-alanyl-D-alanine + UMP  (cytosol)
   Genes: WP_012637346.1

68. UDP-N-acetylglucosamine-N-acetylmuramyl-(pentapeptide)pyrophosphoryl-undecaprenol N-acetylglucosamine transferase, EC 2.4.1.227
   UDP-N-acetyl-D-glucosamine + Undecaprenyl-diphospho-N-acetylmuramoyl-L-alanyl-D-glutamyl-meso-2,6-diaminopimeloyl-D-alanyl-D-alanine => H+ + Undecaprenyl-diphospho-N-acetylmuramoyl-(N-acetylglucosamine)-L-ala-D-glu-meso-2,6-diaminopimeloyl-D-ala-D-ala + UDP  (cytosol)
   Genes: WP_012637349.1

69. Fatty-acid-CoA thioesterase (hexadecanoate), EC 3.1.2.22
   H2O + Palmitoyl-CoA (n-C16:0CoA) => CoA + H+ + Hexadecanoate (n-C16:0)  (cytosol)
   Genes: WP_012639589.1

70. Fatty-acid-CoA ligase (decanoate transport via vectoral Co-A coupling)
   ATP [cytosol] + CoA [cytosol] + Decanoate (n-C10:0) [periplasm] + H+ [periplasm] => AMP [cytosol] + Decanoyl-CoA (n-C10:0CoA) [cytosol] + H+ [cytosol] + Diphosphate [cytosol]

71. Fatty-acid-CoA ligase (dodecanoate transport via vectoral Co-A coupling)
   ATP [cytosol] + CoA [cytosol] + Dodecanoate (n-C12:0) [periplasm] + H+ [periplasm] => AMP [cytosol] + Dodecanoyl-CoA (n-C12:0CoA) [cytosol] + H+ [cytosol] + Diphosphate [cytosol]

72. Fatty-acid-CoA ligase (tetradecanoate transport via vectoral Co-A coupling)
   ATP [cytosol] + CoA [cytosol] + H+ [periplasm] + Tetradecanoate (n-C14:0) [periplasm] => AMP [cytosol] + H+ [cytosol] + Diphosphate [cytosol] + Tetradecanoyl-CoA (n-C14:0CoA) [cytosol]

73. Fatty-acid-CoA thioesterase (tetradecanoate), EC 3.1.2.2
   H2O + Tetradecanoyl-CoA (n-C14:0CoA) => CoA + H+ + Tetradecanoate (n-C14:0)  (cytosol)
   Genes: WP_012639589.1

74. Fatty-acid-CoA ligase (tetradecenoate transport via vectoral Co-A coupling)
   ATP [cytosol] + CoA [cytosol] + H+ [periplasm] + Tetradecenoate (n-C14:1) [periplasm] => AMP [cytosol] + H+ [cytosol] + Diphosphate [cytosol] + Tetradecenoyl-CoA (n-C14:1CoA) [cytosol]

75. Fatty-acid-CoA ligase (hexadecenoate transport via vectoral Co-A coupling)
   ATP [cytosol] + CoA [cytosol] + H+ [periplasm] + Hexadecenoate (n-C16:1) [periplasm] => AMP [cytosol] + H+ [cytosol] + Hexadecenoyl-CoA (n-C16:1CoA) [cytosol] + Diphosphate [cytosol]

76. Fatty-acid-CoA thioesterase (hexadecenoate)
   H2O + Hexadecenoyl-CoA (n-C16:1CoA) => CoA + H+ + Hexadecenoate (n-C16:1)  (cytosol)
   Genes: WP_012639589.1

77. Glucosamine-1-phosphate N-acetyltransferase, EC 2.3.1.157
   Acetyl-CoA + D-Glucosamine 1-phosphate => N-Acetyl-D-glucosamine 1-phosphate + CoA + H+  (cytosol)
   Genes: WP_012639832.1

78. UDP-N-acetylglucosamine diphosphorylase, EC 2.7.7.23
   N-Acetyl-D-glucosamine 1-phosphate + H+ + UTP => Diphosphate + UDP-N-acetyl-D-glucosamine  (cytosol)
   Genes: WP_012639832.1

79. UDP-N-acetylglucosamine 1-carboxyvinyltransferase, EC 2.5.1.7
   Phosphoenolpyruvate + UDP-N-acetyl-D-glucosamine => Phosphate + UDP-N-acetyl-3-O-(1-carboxyvinyl)-D-glucosamine  (cytosol)
   Genes: WP_012637322.1

80. UDP-N-acetylenolpyruvoylglucosamine reductase, EC 1.3.1.98
   H+ + NADPH + UDP-N-acetyl-3-O-(1-carboxyvinyl)-D-glucosamine => NADP+ + UDP-N-acetylmuramate  (cytosol)
   Genes: WP_041442488.1

81. UDP-N-acetylmuramoyl-L-alanine synthetase, EC 6.3.2.8
   L-Alanine + ATP + UDP-N-acetylmuramate => ADP + H+ + Phosphate + UDP-N-acetylmuramoyl-L-alanine  (cytosol)
   Genes: WP_012637350.1

82. UDP-N-acetylmuramoyl-L-alanyl-D-glutamate synthetase, EC 6.3.2.9
   ATP + D-Glutamate + UDP-N-acetylmuramoyl-L-alanine => ADP + H+ + Phosphate + UDP-N-acetylmuramoyl-L-alanyl-D-glutamate  (cytosol)
   Genes: WP_012637347.1

83. UDP-N-acetylmuramoyl-L-alanyl-D-glutamyl-meso-2,6-diaminopimelate synthetase, EC 6.3.2.13
   Meso-2,6-Diaminoheptanedioate + ATP + UDP-N-acetylmuramoyl-L-alanyl-D-glutamate => ADP + H+ + Phosphate + UDP-N-acetylmuramoyl-L-alanyl-D-gamma-glutamyl-meso-2,6-diaminopimelate  (cytosol)
   Genes: WP_012637344.1

84. Alpha-D-glucose cytidylyltransferase, EC 2.7.7.33
   CTP + D-Glucose 1-phosphate + H+ <=> Diphosphate + CDP-glucose  (cytosol)

85. CDP glucose 4 6 dehydratase, EC 4.2.1.45
   CDP-glucose => H2O + CDP-4-dehydro-6-deoxy-D-glucose  (cytosol)

86. CDP 4 dehydro 6 deoxyglucose reductase
   H+ + NADH + CDP-4-dehydro-6-deoxy-D-glucose => H2O + NAD+ + CDP-4-dehydro-3-6-dideoxy-D-glucose  (cytosol)

87. CDP abequose synthase
   H+ + NADH + CDP-4-dehydro-3-6-dideoxy-D-glucose => NAD+ + CDP-abequose  (cytosol)

88. Abequosyl transferase
   CDP-abequose + Undecaprenyl diphosphate galactose-rhamnose-mannose => CDP + H+ + Undecaprenyl diphosphate galactose-rhamnose-mannose-abequose  (cytosol)

89. O-antigen Acetyl-Transferase
   Acetyl-CoA + Undecaprenyl diphosphate galactose-rhamnose-mannose-abequose => CoA + Undecaprenyl diphosphate galactose-rhamnose-mannose-abequose-acetyl  (cytosol)

90. Glucose-1-phosphate thymidylyltransferase, EC 2.7.7.24
   DTTP + D-Glucose 1-phosphate + H+ => DTDPglucose + Diphosphate  (cytosol)
   Genes: WP_012638896.1

91. DTDPglucose 4,6-dehydratase, EC 4.2.1.46
   DTDPglucose => DTDP-4-dehydro-6-deoxy-D-glucose + H2O  (cytosol)
   Genes: WP_012636617.1 or WP_012636919.1 or WP_012637874.1 or WP_012638664.1

92. DTDP-4-dehydrorhamnose 3,5-epimerase, EC 5.1.3.13
   DTDP-4-dehydro-6-deoxy-D-glucose => DTDP-4-dehydro-6-deoxy-L-mannose  (cytosol)
   Genes: WP_012638897.1 or WP_081434315.1

93. DTDP-4-dehydrorhamnose reductase, EC 1.1.1.133
   DTDP-4-dehydro-6-deoxy-L-mannose + H+ + NADPH => DTDP-L-rhamnose + NADP+  (cytosol)
   Genes: WP_012638898.1

94. Rhamnosyl transferase
   DTDP-L-rhamnose + Undecaprenyl diphosphate galactose => DTDP + H+ + Undecaprenyl diphosphate galactose-rhamnose  (cytosol)

95. Mannosyl transferase
   GDP-D-mannose + Undecaprenyl diphosphate galactose-rhamnose => GDP + H+ + Undecaprenyl diphosphate galactose-rhamnose-mannose  (cytosol)

96. UTP-glucose-1-phosphate uridylyltransferase (irreversible), EC 2.7.7.9
   D-Glucose 1-phosphate + H+ + UTP => Diphosphate + UDPglucose  (cytosol)
   Genes: WP_012638116.1

97. UDPglucose 6-dehydrogenase, EC 1.1.1.22
   H2O + 2 NAD+ + UDPglucose => 3 H+ + 2 NADH + UDP-D-glucuronate  (cytosol)
   Genes: WP_012638894.1

98. Glutamine-fructose-6-phosphate transaminase, EC 2.6.1.16
   D-Fructose 6-phosphate + L-Glutamine => D-Glucosamine 6-phosphate + L-Glutamate  (cytosol)
   Genes: WP_012638265.1 or WP_012639831.1

99. Phosphoglucosamine mutase, EC 5.4.2.10
   D-Glucosamine 1-phosphate <=> D-Glucosamine 6-phosphate  (cytosol)
   Genes: WP_012637555.1

100. Mannose-1-phosphate guanylyltransferase (GDP), EC 2.7.7.22
   GDP + H+ + D-Mannose 1-phosphate => GDP-D-mannose + Phosphate  (cytosol)
   Genes: WP_012637150.1 or WP_012638638.1

101. Myo-inositol 1-phosphatase, EC 3.1.3.25
   H2O + 1D-myo-Inositol 1-phosphate => Myo-Inositol + Phosphate  (cytosol)
   Genes: WP_012637253.1 or WP_012638622.1

102. Undecaprenyl-diphosphatase
   H2O + Undecaprenyl diphosphate => H+ + Phosphate + Undecaprenyl phosphate  (cytosol)
   Genes: WP_012636917.1

103. Undecaprenol-phosphate galactosephosphotransferase
   2 H+ + Undecaprenyl phosphate + UDPgalactose => UMP + Undecaprenyl diphosphate galactose  (cytosol)